Enterobactin biosynthesis in Rugamonas rubra

Class: Siderophore biosynthesis. Proteins placed by automatic annotation (unreviewed entries).

Member. Genes: SAMN02982985_04272 (A0A1I4RD71)
  apo-[aryl-carrier protein] + CoA = holo-[aryl-carrier protein] + adenosine 3',5'-bisphosphate + H(+) [RHEA:48404]
  apo-[peptidyl-carrier protein] + CoA = holo-[peptidyl-carrier protein] + adenosine 3',5'-bisphosphate + H(+) [RHEA:46228]
